Organism: Geminicoccaceae bacterium SCSIO 64248, genome GCA_029814805.1 (Alphaproteobacteria); 11 of 21 orthologous groups of one pathway present.

- TufA, Translation elongation factor EF-Tu, a GTPase (COG0050): P4R82_01310 (WGF88595.1, 396 aa), P4R82_01375 (WGF88606.1, 396 aa)
- Pth, Peptidyl-tRNA hydrolase (COG0193; EC 3.1.1.29): P4R82_09740 (WGF90185.1, 199 aa)
  an N-acyl-L-alpha-aminoacyl-tRNA + H2O = an N-acyl-L-amino acid + a tRNA + H(+)
- PrfA, Protein chain release factor RF1 (COG0216): P4R82_19785 (WGF87697.1, 359 aa)
- Efp, Translation elongation factor P (EF-P)/translation initiation factor 5A (eIF-5A) (COG0231): P4R82_14000 (WGF86573.1, 189 aa)
- Tsf, Translation elongation factor EF-Ts (COG0264): P4R82_05900 (WGF89467.1, 308 aa)
- InfC, Translation initiation factor IF-3 (COG0290): P4R82_22255 (WGF88168.1, 173 aa)
- InfA, Translation initiation factor IF-1 (COG0361): P4R82_08035 (WGF89867.1, 72 aa)
- FusA, Translation elongation factor EF-G, a GTPase (COG0480): P4R82_01370 (WGF88605.1, 691 aa), P4R82_15335 (WGF86836.1, 676 aa)
- InfB, Translation initiation factor IF-2, a GTPase (COG0532): P4R82_13815 (WGF86538.1, 892 aa)
- PrfB, Protein chain release factor PrfB (COG1186): P4R82_03425 (WGF88998.1, 374 aa), P4R82_14750 (WGF86721.1, 139 aa)
- PrfC, Peptide chain release factor RF-3 (COG4108): P4R82_01895 (WGF88708.1, 533 aa)
Not found in this genome: SUI1 (COG0023), SUI2 (COG1093), GCD2 (COG1184), eRF1 (COG1503), GCD7 (COG1601), TIF6 (COG1976), EFB1 (COG2092), SelB (COG3276), TEF1 (COG5256), GCD11 (COG5257)

Pathway or system: Translation factors.
